# Glycolysis / Gluconeogenesis - Thiovibrio sp. Mzg5
KEGG pathway thiv00010
Organism: Thiovibrio sp. Mzg5
Derived from the reference map by orthology, which does not show that the pathway is active here.
Only part of this genome's gene assignments is listed here.
Class: Metabolism > Carbohydrate metabolism

Glycolysis is the process of converting glucose into pyruvate and generating small amounts of ATP (energy) and NADH (reducing power). It is a central pathway that produces important precursor metabolites: six-carbon compounds of glucose-6P and fructose-6P and three-carbon compounds of glycerone-P, glyceraldehyde-3P, glycerate-3P, phosphoenolpyruvate, and pyruvate. Acetyl-CoA, another important precursor metabolite, is produced by oxidative decarboxylation of pyruvate. When the enzyme genes of this pathway are examined in completely sequenced genomes, the reaction steps of three-carbon compounds from glycerone-P to pyruvate form a conserved core module, which is found in almost all organisms and which sometimes contains operon structures in bacterial genomes. Gluconeogenesis is a synthesis pathway of glucose from noncarbohydrate precursors. It is essentially a reversal of glycolysis with minor variations of alternative paths.

Reactions
D-Fructose 6-phosphate => D-Fructose 1,6-bisphosphate. ATP + D-Fructose 6-phosphate <=> ADP + D-Fructose 1,6-bisphosphate (R00756, EC 2.7.1.11). Catalysed by ATP-dependent phosphofructokinase / diphosphate-dependent phosphofructokinase: pfk-1 (MDB5_12370).
D-Fructose 6-phosphate <=> D-Fructose 1,6-bisphosphate. Diphosphate + D-Fructose 6-phosphate <=> Orthophosphate + D-Fructose 1,6-bisphosphate (R00764, EC 2.7.1.90). Catalysed by ATP-dependent phosphofructokinase / diphosphate-dependent phosphofructokinase: pfk-1.
Acetyl-CoA => Acetate. ATP + Acetate + CoA <=> ADP + Acetyl-CoA + Orthophosphate (R00229, EC 6.2.1.13). Catalysed by acetate---CoA ligase (ADP-forming): MDB5_09940.
Acetate => Acetyl-CoA. ATP + Acetate + CoA <=> AMP + Diphosphate + Acetyl-CoA (R00235, EC 6.2.1.1). Catalysed by acetyl-CoA synthetase: acsA (MDB5_18570).
